Organism: Mus musculus
Source: Rat Genome Database disease ontology annotations
Evidence codes: ISO sequence orthology

Genes annotated directly (1):
- Erf (Ets2 repressor factor): ISO from ClinVar PMID:25741868

Disease: Prolonged Pregnancy
A term used to describe pregnancies that exceed the upper limit of a normal gestational period. In humans, a prolonged pregnancy is defined as one that extends beyond 42 weeks (294 days) after the first day of the last menstrual period (MENSTRUATION), or birth with gestational age of 41 weeks or more.
Identifier: DOID:9002082
Synonyms: post term pregnancy; post-term pregnancy; postterm pregnancy; Prolonged Pregnancies
Parent terms: is a Pregnancy Complications
